alpha-Linolenic acid metabolism in unclassified Oscillibacter (metagenomic species pangenome msp_1085)
Subsystem of Gut microbiome atlas model msp_1085, a genome-scale metabolic model of unclassified Oscillibacter (metagenomic species pangenome msp_1085). It holds 3 reactions.
The model file names no subsystems; reactions are grouped by the subsystem or pathway that their identifiers have in BiGG, VMH, KEGG or MetaCyc, so a group may be only a fragment of its pathway.

- H2O + trans-2-Enoyl-OPC8-CoA → 3-Hydroxy-OPC8-CoA in the cytosol. rxn07679 (EC 4.2.1.17, 4.2.1.74), no gene assigned.
- H2O + trans-2-Enoyl-OPC6-CoA → 3-Hydroxy-OPC6-CoA in the cytosol. rxn07683 (EC 4.2.1.17, 4.2.1.74), no gene assigned.
- H2O + trans-2-Enoyl-OPC4-CoA → 3-Hydroxy-OPC4-CoA in the cytosol. rxn07687 (EC 4.2.1.17, 4.2.1.74), no gene assigned.